MapMan bin: Protein modification > phosphorylation > atypical protein kinase (ABC1)
Species: Triticum dicoccoides
Database: MapMan bin assignment (PLAZA 5.0)
Identifier: 18.4.22
Parent bin: Protein modification > phosphorylation

Genes assigned to this bin (28):
- LOC119315171 (protein ABC transporter 1, mitochondrial-like)
- TRIDC6BG067360
- TRIDC6BG065370
- TRIDC1BG024400
- LOC119269820 (uncharacterized protein slr0889-like)
- LOC119336749 (uncharacterized LOC119336749)
- TRIDC6AG031080
- LOC119301144 (protein ACTIVITY OF BC1 COMPLEX KINASE 7, chloroplastic-like)
- TRIDC3AG018500
- LOC119328085 (uncharacterized LOC119328085)
- LOC119354160 (probable serine/threonine-protein kinase abkC)
- TRIDC2AG073340
- LOC119318419 (protein ACTIVITY OF BC1 COMPLEX KINASE 3, chloroplastic-like)
- TRIDC3BG023450
- LOC119295367 (protein ACTIVITY OF BC1 COMPLEX KINASE 1, chloroplastic-like)
- LOC119267157 (protein ACTIVITY OF BC1 COMPLEX KINASE 3, chloroplastic-like)
- TRIDC4BG005900
- TRIDC3BG062530
- LOC119356737 (probable serine/threonine-protein kinase abkC)
- TRIDC6BG026700
- TRIDC6BG034650
- TRIDC6AG057640
- LOC119308677 (protein ACTIVITY OF BC1 COMPLEX KINASE 7, chloroplastic-like)
- TRIDC6BG063110
- LOC119365969 (probable serine/threonine-protein kinase abkC)
- LOC119286362 (protein ACTIVITY OF BC1 COMPLEX KINASE 1, chloroplastic-like)
- LOC119286980 (putative ABC1 protein At2g40090)
- LOC119323734 (protein ABC transporter 1, mitochondrial-like)
